Glycine, serine and threonine metabolism - Streptococcus canis
KEGG pathway scai00260
Organism: Streptococcus canis (Prokaryotes > Bacteria > Bacilli > Streptococcus)
Genes are placed on KEGG's reference pathway by orthology. The organism may not use every step.
Class: Metabolism > Amino acid metabolism

Serine is derived from 3-phospho-D-glycerate, an intermediate of glycolysis, and glycine is derived from serine. Threonine is an essential amino acid, which animals cannot synthesize. In bacteria and plants, threonine is derived from aspartate.

Reactions
Glycine <=> L-Serine. 5,10-Methylenetetrahydrofolate + Glycine + H2O <=> Tetrahydrofolate + L-Serine (R00945, EC 2.1.2.1). Catalysed by glycine hydroxymethyltransferase: glyA (NCTC12191_01562).
L-Serine => Pyruvate. L-Serine <=> Pyruvate + Ammonia (R00220, EC 4.3.1.17). Catalysed by L-serine dehydratase: sdhA (NCTC12191_00631), sdhB (NCTC12191_00632).
Dihydrolipoylprotein => Lipoylprotein. Dihydrolipoylprotein + NAD+ <=> Lipoylprotein + NADH + H+ (R03815, EC 1.8.1.4). Catalysed by dihydrolipoyl dehydrogenase: NCTC12191_01449.
L-Allothreonine => L-2-Amino-3-oxobutanoic acid. L-Allothreonine + NADP+ <=> L-2-Amino-3-oxobutanoic acid + NADPH + H+ (R10851, EC 1.1.1.381). Catalysed by 3-hydroxy acid dehydrogenase / malonic semialdehyde reductase: ydfG (NCTC12191_01547).
2-Phospho-D-glycerate <=> 3-Phospho-D-glycerate (R01518, EC 5.4.2.11). Catalysed by 2,3-bisphosphoglycerate-dependent phosphoglycerate mutase: NCTC12191_00343, gpmA_2 (NCTC12191_01272).
